Carbohydrate metabolism > nucleotide sugar biosynthesis > UDP-L-arabinose biosynthesis > salvage biosynthesis > L-arabinose kinase
Helianthus annuus, MapMan bin assignment (PLAZA 5.0)

Identifier: 3.13.7.2.1
Parent bin: Carbohydrate metabolism > nucleotide sugar biosynthesis > UDP-L-arabinose biosynthesis > salvage biosynthesis

Genes assigned to this bin (2):
- HanXRQChr17g0539291
- HanXRQChr12g0384051
